Transferases: glycosyltransferases (EC 2.4) in the metabolic network seed_Seed71421_1 of Haemophilus influenzae (strain ATCC 51907 / DSM 11121 / KW20 / Rd)

- RXN0-5118.c (rxn08710): ADP-L-glycero-beta-D-manno-heptose + alpha-Kdo-(2->4)-alpha-Kdo-(2->6)-lipid A (E. coli) <=> ADP + H(+) + L-alpha-D-Hep-(1->5)-[alpha-Kdo-(2->4)]-alpha-Kdo-(2->6)-lipid A (E. coli) [cytoplasm]. EC 2.4.99.23
- inosine:phosphate alpha-D-ribosyltransferase (rxn01358): alpha-D-ribose 1-phosphate + hypoxanthine <=> inosine + phosphate [cytoplasm]. Genes: peg.489. EC 2.4.2.1, 2.4.2.28
- Adenosine:phosphate alpha-D-ribosyltransferase (rxn01138): alpha-D-ribose 1-phosphate + adenine <=> adenosine + phosphate [cytoplasm]. Genes: peg.489. EC 2.4.2.1, 2.4.2.28
- glycogen synthase (ADPGlc) (rxn08615): ADP + Glycogen <=> ADP-alpha-D-glucose + glycogen(n-1) [cytoplasm]. Genes: peg.1296. EC 2.4.1.21
- GMP:diphosphate 5-phospho-alpha-D-ribosyltransferase (rxn00915): 5-phospho-alpha-D-ribose 1-diphosphate + guanine => GMP + diphosphate [cytoplasm]. Genes: peg.1106 or peg.644 or peg.662. EC 2.4.2.8, 2.4.2.22
- IMP:diphosphate phospho-D-ribosyltransferase (rxn00836): 5-phospho-alpha-D-ribose 1-diphosphate + hypoxanthine => IMP + diphosphate [cytoplasm]. Genes: peg.1106. EC 2.4.2.8
- UDP-2,3-bis(3-hydroxytetradecanoyl)glucosamine:2,3-bis-(3-hydroxytetradecanoyl)-alpha-D-glucosaminyl-1-phosphate 2,3-bis(3-hydroxytetradecanoyl)-glucosaminyltransferase (rxn03159): UDP + lipid A disaccharide (E. coli) + H(+) <=> UDP-2-N,3-O-bis[(3R)-3-hydroxytetradecanoyl]-alpha-D-glucosamine + 2-N,3-O-bis[(3R)-3-hydroxytetradecanoyl]-alpha-D-glucosaminyl 1-phosphate [cytoplasm]. Genes: peg.1019. EC 2.4.1.182
- Deoxyadenosine:orthophosphate ribosyltransferase (rxn01859): 2-deoxy-alpha-D-ribose 1-phosphate + adenine <=> 2'-deoxyadenosine + phosphate [cytoplasm]. Genes: peg.489. EC 2.4.2.1
- guanosine:phosphate alpha-D-ribosyltransferase (rxn01548): alpha-D-ribose 1-phosphate + guanine <=> guanosine + phosphate [cytoplasm]. Genes: peg.489. EC 2.4.2.1
- Deoxyguanosine:orthophosphate ribosyltransferase (rxn01446): 2-deoxy-alpha-D-ribose 1-phosphate + guanine <=> 2'-deoxyguanosine + phosphate [cytoplasm]. Genes: peg.489. EC 2.4.2.1
- Deoxyinosine:orthophosphate ribosyltransferase (rxn01985): 2-deoxy-alpha-D-ribose 1-phosphate + hypoxanthine <=> 2'-deoxyinosine + phosphate [cytoplasm]. Genes: peg.489. EC 2.4.2.1
- 1-(5-phospho-D-ribosyl)-ATP:diphosphate phospho-alpha-D-ribosyl-transferase (rxn00789): 5-phospho-alpha-D-ribose 1-diphosphate + ATP => diphosphate + 1-(5-phospho-beta-D-ribosyl)-ATP [cytoplasm]. Genes: peg.442. EC 2.4.2.17
- 5-phosphoribosylamine:diphosphate phospho-alpha-D-ribosyltransferase (glutamate-amidating) (rxn00790): 5-phospho-alpha-D-ribose 1-diphosphate + L-glutamine + H2O => diphosphate + 5-phospho-beta-D-ribosylamine + L-glutamate [cytoplasm]. Genes: peg.1154. EC 2.4.2.14
- Nicotinate D-ribonucleoside:orthophosphate ribosyltransferase (rxn01647): beta-D-ribosylnicotinate + phosphate <=> alpha-D-ribose 1-phosphate + H(+) + nicotinate [cytoplasm]. Genes: peg.489. EC 2.4.2.1
- Orotidine-5'-phosphate:diphosphate phospho-alpha-D-ribosyl-transferase (rxn01362): 5-phospho-alpha-D-ribose 1-diphosphate + orotate => orotidine 5'-phosphate + diphosphate [cytoplasm]. Genes: peg.257. EC 2.4.2.10
- N-Ribosylnicotinamide:orthophosphate ribosyltransferase (rxn01646): beta-nicotinamide D-riboside + phosphate <=> alpha-D-ribose 1-phosphate + H(+) + nicotinamide [cytoplasm]. Genes: peg.489. EC 2.4.2.1
- Xanthosine:orthophosphate ribosyltransferase (rxn01649): alpha-D-ribose 1-phosphate + xanthine <=> xanthosine + phosphate [cytoplasm]. Genes: peg.489. EC 2.4.2.1
- XMP:pyrophosphate phosphoribosyltransferase (rxn01544): 5-phospho-alpha-D-ribose 1-diphosphate + xanthine => XMP + diphosphate [cytoplasm]. Genes: peg.1106 or peg.644 or peg.662. EC 2.4.2.22
- AMP:diphosphate phospho-D-ribosyltransferase (rxn00139): 5-phospho-alpha-D-ribose 1-diphosphate + adenine => diphosphate + AMP [cytoplasm]. Genes: peg.1176. EC 2.4.2.7
- N-(5-Phospho-D-ribosyl)anthranilate:pyrophosphate phosphoribosyl-transferase (rxn00791): 5-phospho-alpha-D-ribose 1-diphosphate + anthranilate => diphosphate + N-(5-phospho-beta-D-ribosyl)anthranilate [cytoplasm]. Genes: peg.1326. EC 2.4.2.18
- Uridine:phosphate alpha-D-ribosyltransferase (rxn01366): uridine + phosphate <=> alpha-D-ribose 1-phosphate + Uracil [cytoplasm]. Genes: peg.263. EC 2.4.2.2, 2.4.2.3
- CMP-3-deoxy-D-manno-oct-2-ulosonate:lipid IVA 3-deoxy-D-manno-oct-2-ulosonate transferase (rxn03182): alpha-Kdo-(2->6)-lipid IVA (E. coli) + CMP + H(+) <=> CMP-3-deoxy-beta-D-manno-octulosonate + lipid IVA (E. coli) [cytoplasm]. Genes: peg.622. EC 2.4.99.12
- CMP-3-deoxy-D-manno-oct-2-ulosonate:(KDO)-lipid IVA 3-deoxy-D-manno-oct-2-ulosonate transferase (rxn03439): alpha-Kdo-(2->6)-lipid IVA (E. coli) + CMP-3-deoxy-beta-D-manno-octulosonate <=> CMP + alpha-Kdo-(2->4)-alpha-Kdo-(2->6)-lipid IVA (E. coli) + H(+) [cytoplasm]. Genes: peg.622. EC 2.4.99.13
- UDP-N-acetyl-D-glucosamine:N-acetyl-alpha-D-muramyl(oyl-L-Ala-gamma-D-Glu-L-Lys-D-Ala-D-Ala)-diphosphoundecaprenol 4-beta-N-acetylglucosaminlytransferase (rxn03933): UDP + beta-D-GlcNAc-(1->4)-Mur2Ac(oyl-L-Ala-gamma-D-Glu-L-Lys-D-Ala-D-Ala)-di-trans,octa-cis-undecaprenyl diphosphate + H(+) <=> UDP-N-acetyl-alpha-D-glucosamine + Mur2Ac(oyl-L-Ala-gamma-D-Glu-L-Lys-D-Ala-D-Ala)-di-trans,octa-cis-undecaprenyl diphosphate [cytoplasm]. Genes: peg.1091. EC 2.4.1.227
- UDP-N-acetyl-D-glucosamine:undecaprenyl-diphospho-N-acetylmuramoyl-L-alanyl-gamma-D-glutamyl-meso-2,6-diaminopimeloyl-D-alanyl-D-alanine 4-beta-N-acetylglucosaminlytransferase (rxn03408): UDP + di-trans,octa-cis-undecaprenyl diphospho-[N-acetyl-alpha-D-glucosaminyl-(1->4)]-N-acetyl-alpha-D-muramoyl-L-alanyl-D-glutamyl-meso-2,6-diaminopimeloyl-D-alanyl-D-alanine + H(+) <=> UDP-N-acetyl-alpha-D-glucosamine + di-trans,octa-cis-undecaprenyl diphospho-N-acetyl-alpha-D-muramoyl-L-alanyl-D-glutamyl-meso-2,6-diaminopimeloyl-D-alanyl-D-alanine [cytoplasm]. Genes: peg.1091. EC 2.4.1.227
- Amylomaltase (maltohexaose) (rxn08129): alpha-maltoheptaose + D-glucose <=> alpha-maltohexaose + D-maltose [cytoplasm]. Genes: peg.1292. EC 2.4.1.25
- deoxyuridine:orthophosphate 2-deoxy-D-ribosyltransferase (rxn01799): 2-deoxy-alpha-D-ribose 1-phosphate + Uracil <=> 2'-deoxyuridine + phosphate [cytoplasm]. Genes: peg.489. EC 2.4.2.1, 2.4.2.3, 2.4.2.4
- Amylomaltase (maltotriose) (rxn08126): D-glucose + alpha-maltotetraose <=> D-maltose + alpha-maltotriose [cytoplasm]. Genes: peg.1292. EC 2.4.1.25
- Amylomaltase (maltotetraose) (rxn08127): alpha-maltopentaose + D-glucose <=> D-maltose + alpha-maltotetraose [cytoplasm]. Genes: peg.1292. EC 2.4.1.25
- Amylomaltase (maltopentaose) (rxn08128): alpha-maltopentaose + D-maltose <=> alpha-maltohexaose + D-glucose [cytoplasm]. Genes: peg.1292. EC 2.4.1.25
- UMP:diphosphate phospho-alpha-D-ribosyltransferase (rxn00711): 5-phospho-alpha-D-ribose 1-diphosphate + Uracil => diphosphate + UMP [cytoplasm]. Genes: peg.1174. EC 2.4.2.9
